4 hydroxyphenylacetate catabolism in Amycolatopsis methanolica 239
Subsystem of EMBL GEMs Amycolatopsis methanolica 239, a genome-scale metabolic model of Amycolatopsis methanolica 239. It holds 7 reactions and 9 genes.
The model file names no subsystems; reactions are grouped by the subsystem or pathway that their identifiers have in BiGG, VMH, KEGG or MetaCyc, so a group may be only a fragment of its pathway.

reaction | equation | compartment | EC | gene rule | PMID
4HOXPACMOF: 4 hydroxyphenylacetate 3 monooxygenase FADH2 | FADH2 + O2 + 4-Hydroxyphenylacetate -> FAD + H2O + 3-4-Dihydroxyphenylacetate | cytosol | 1.14.14.9 | WP_017984179.1 | -
DHPDO: 3 4 dihydroxyphenylacetate 2 3 dioxygenase | O2 + 3-4-Dihydroxyphenylacetate -> H+ + 2-Hydroxy-5-carboxymethylmuconate-Semialdehyde | cytosol | 1.13.11.15 | - | -
CMCMSAD: 4 carboxy 2 hydroxymuconate 6 semialdehyde dehydrogenase | H2O + NAD+ + 2-Hydroxy-5-carboxymethylmuconate-Semialdehyde -> 2 H+ + NADH + 5-Carboxymethyl-2-hydroxymuconate | cytosol | 1.2.1.60 | WP_017983612.1 or WP_017985047.1 | -
HPA3MO: 4 hydroxyphenylacetate 3 monooxygenase nadh | H+ + NADH + O2 + 4-Hydroxyphenylacetate -> H2O + NAD+ + 3-4-Dihydroxyphenylacetate | cytosol | 1.14.14.9 | WP_017983568.1 or WP_017984179.1 or (WP_017983568.1 and WP_017984179.1) | -
OPTCCL: 5 carboxy 2 oxohept 3 enedioate decarboxylation | H+ + 5-Carboxy-2-oxohept-3-enedioate -> CO2 + 2-Hydroxyhepta-2-4-dienedioate | cytosol | - | WP_017982519.1 or WP_017985066.1 | -
2HH24DDH: 2hh24dd hydratase | H2O + 2-Hydroxyhepta-2-4-dienedioate -> 4-Hydroxy-2-ketopimelate | cytosol | - | WP_017984369.1 or WP_017987712.1 | -
4H2KPILY: 4h2kpi Lyase | 4-Hydroxy-2-ketopimelate -> Pyruvate + Succinic semialdehyde | cytosol | 4.1.2.52 | WP_017987714.1 | -